MapMan bin: minor CHO metabolism > trehalose
Species: Eucalyptus grandis
Database: MapMan bin assignment (MapMan 3, Phytozome 201)
Identifier: 3.2.1001
Parent bin: minor CHO metabolism > trehalose

Genes assigned to this bin (1):
- trehalose
